One subsystem of AGORA2 Johnsonella ignava ATCC 51276, a genome-scale metabolic model of Johnsonella ignava ATCC 51276, version 2.01: 18 reactions and 2 genes.
Reactions are grouped by the subsystem they have in other AGORA2 strains.

reaction | equation | compartment | EC | gene rule | PMID
Hydrolysis of L-alanyl-L-aspartate | L-alanyl-L-aspartate + Water <-> L-alanine + L-aspartate | cytoplasm | 3.4.11.23 | HMPREF9333_RS01365 or HMPREF9333_RS04395 | -
Hydrolysis of L-alanyl-L-glutamine | L-alanyl-L-glutamine + Water <-> L-alanine + L-glutamine | cytoplasm | 3.4.11.23 | HMPREF9333_RS01365 or HMPREF9333_RS04395 | -
Hydrolysis of L-alanyl-L-glutamate | L-alanyl-L-glutamate + Water <-> L-alanine + L-glutamate | cytoplasm | 3.4.11.23 | HMPREF9333_RS01365 or HMPREF9333_RS04395 | -
Hydrolysis of L-alanylglycine | L-alanylglycine + Water <-> L-alanine + Glycine | cytoplasm | 3.4.11.23 | HMPREF9333_RS01365 or HMPREF9333_RS04395 | -
Hydrolysis of L-alanyl-L-histidine | L-alanyl-L-histidine + Water <-> L-alanine + L-histidine | cytoplasm | 3.4.11.23 | HMPREF9333_RS01365 or HMPREF9333_RS04395 | -
Hydrolysis of L-alanyl-L-leucine | L-alanyl-L-leucine + Water <-> L-alanine + L-leucine | cytoplasm | 3.4.11.23 | HMPREF9333_RS01365 or HMPREF9333_RS04395 | -
Hydrolysis of L-alanyl-L-threonine | L-alanyl-L-threonine + Water <-> L-alanine + L-threonine | cytoplasm | 3.4.11.23 | HMPREF9333_RS01365 or HMPREF9333_RS04395 | -
Hydrolysis of L-methionyl-L-alanine | Water + L-methionyl-L-alanine <-> L-alanine + L-methionine | cytoplasm | 3.4.11.23 | HMPREF9333_RS01365 or HMPREF9333_RS04395 | -
Hydrolysis of Glycyl-L-methionine | Glycyl-L-methionine + Water <-> Glycine + L-methionine | cytoplasm | 3.4.11.23 | HMPREF9333_RS01365 or HMPREF9333_RS04395 | -
Hydrolysis of Glycyl-L-asparagine | Glycyl-L-asparagine + Water <-> L-asparagine + Glycine | cytoplasm | 3.4.11.23 | HMPREF9333_RS01365 or HMPREF9333_RS04395 | -
Hydrolysis of Glycyl-L-aspartate | Glycyl-L-aspartate + Water <-> L-aspartate + Glycine | cytoplasm | 3.4.11.23 | HMPREF9333_RS01365 or HMPREF9333_RS04395 | -
Hydrolysis of Glycyl-L-glutamine | Glycyl-L-glutamine + Water <-> L-glutamine + Glycine | cytoplasm | 3.4.11.23 | HMPREF9333_RS01365 or HMPREF9333_RS04395 | -
Hydrolysis of Glycyl-L-glutamate | Glycyl-L-glutamate + Water <-> L-glutamate + Glycine | cytoplasm | 3.4.11.23 | HMPREF9333_RS01365 or HMPREF9333_RS04395 | -
Hydrolysis of Glycylleucine | Glycylleucine + Water <-> Glycine + L-leucine | cytoplasm | 3.4.11.2 | HMPREF9333_RS01365 or HMPREF9333_RS04395 | -
Hydrolysis of Glycylphenylalanine | Glycylphenylalanine + Water <-> Glycine + L-phenylalanine | cytoplasm | 3.4.11.2 | HMPREF9333_RS01365 or HMPREF9333_RS04395 | -
Hydrolysis of Prolylglycine | Glycylproline + Water <-> Glycine + L-proline | cytoplasm | 3.4.13.18 | HMPREF9333_RS01365 or HMPREF9333_RS04395 | -
Hydrolysis of Glycyl-L-tyrosine | Glycyl-L-tyrosine + Water <-> Glycine + L-tyrosine | cytoplasm | 3.4.11.23 | HMPREF9333_RS01365 or HMPREF9333_RS04395 | -
Gly-Cys aminopeptidase | Gly-Cys + Water -> L-cysteine + Glycine | cytoplasm | - | HMPREF9333_RS01365 or HMPREF9333_RS04395 | -

Subsystem: Peptide metabolism